Predicted complex DHX40-EPM2AIP1
Organism: Homo sapiens
Complex Portal accession: CPX-17520

Components:
EPM2AIP1 (EPM2A-interacting protein 1, UniProt Q7L775)
DHX40 (Probable ATP-dependent RNA helicase DHX40, UniProt Q8IX18)

hu.MAP: huMAP3_05185.1
Evidence: machine learning method evidence used in automatic assertion (ECO:0008004)